A KEGG organism pathway
Organism: Thermocrinis albus (Prokaryotes > Bacteria > Aquificota > Thermocrinis)
Genes are placed on KEGG's reference pathway by orthology. The organism may not use every step.

Reaction sequence 1
1) 5-Phospho-alpha-D-ribose 1-diphosphate + L-Glutamine => 5-Phosphoribosylamine. 5-Phosphoribosylamine + Diphosphate + L-Glutamate <=> L-Glutamine + 5-Phospho-alpha-D-ribose 1-diphosphate + H2O (R01072, EC 2.4.2.14). Catalysed by amidophosphoribosyltransferase: Thal_1562.
2) 5-Phosphoribosylamine => 5'-Phosphoribosylglycinamide. ATP + 5-Phosphoribosylamine + Glycine <=> ADP + Orthophosphate + 5'-Phosphoribosylglycinamide (R04144, EC 6.3.4.13). Catalysed by phosphoribosylamine---glycine ligase: Thal_1010.
3) 5'-Phosphoribosylglycinamide => 5'-Phosphoribosyl-N-formylglycinamide. 10-Formyltetrahydrofolate + 5'-Phosphoribosylglycinamide <=> Tetrahydrofolate + 5'-Phosphoribosyl-N-formylglycinamide (R04325, EC 2.1.2.2). Catalysed by phosphoribosylglycinamide formyltransferase 1: Thal_0389.
4) 5'-Phosphoribosyl-N-formylglycinamide => 2-(Formamido)-N1-(5'-phosphoribosyl)acetamidine. ATP + 5'-Phosphoribosyl-N-formylglycinamide + L-Glutamine + H2O <=> ADP + Orthophosphate + 2-(Formamido)-N1-(5'-phosphoribosyl)acetamidine + L-Glutamate (R04463, EC 6.3.5.3). Catalysed by phosphoribosylformylglycinamidine synthase subunit PurS: Thal_1584; phosphoribosylformylglycinamidine synthase subunit PurQ / glutaminase: Thal_1583; phosphoribosylformylglycinamidine synthase subunit PurL: Thal_0326.
5) 2-(Formamido)-N1-(5'-phosphoribosyl)acetamidine => Aminoimidazole ribotide. ATP + 2-(Formamido)-N1-(5'-phosphoribosyl)acetamidine <=> ADP + Orthophosphate + Aminoimidazole ribotide (R04208, EC 6.3.3.1). Catalysed by phosphoribosylformylglycinamidine cyclo-ligase: Thal_0249.
6) Aminoimidazole ribotide => 5-Carboxyamino-1-(5-phospho-D-ribosyl)imidazole. ATP + Aminoimidazole ribotide + HCO3- <=> ADP + Orthophosphate + 5-Carboxyamino-1-(5-phospho-D-ribosyl)imidazole (R07404, EC 6.3.4.18). Catalysed by 5-(carboxyamino)imidazole ribonucleotide synthase: Thal_0288.
7) 5-Carboxyamino-1-(5-phospho-D-ribosyl)imidazole <=> 1-(5-Phospho-D-ribosyl)-5-amino-4-imidazolecarboxylate (R07405, EC 5.4.99.18). Catalysed by 5-(carboxyamino)imidazole ribonucleotide mutase: Thal_0925.
8) 1-(5-Phospho-D-ribosyl)-5-amino-4-imidazolecarboxylate <=> 1-(5'-Phosphoribosyl)-5-amino-4-(N-succinocarboxamide)-imidazole. ATP + 1-(5-Phospho-D-ribosyl)-5-amino-4-imidazolecarboxylate + L-Aspartate <=> ADP + Orthophosphate + 1-(5'-Phosphoribosyl)-5-amino-4-(N-succinocarboxamide)-imidazole (R04591, EC 6.3.2.6). Catalysed by phosphoribosylaminoimidazole-succinocarboxamide synthase: Thal_1229.
9) 1-(5'-Phosphoribosyl)-5-amino-4-(N-succinocarboxamide)-imidazole <=> 1-(5'-Phosphoribosyl)-5-amino-4-imidazolecarboxamide. 1-(5'-Phosphoribosyl)-5-amino-4-(N-succinocarboxamide)-imidazole <=> Fumarate + 1-(5'-Phosphoribosyl)-5-amino-4-imidazolecarboxamide (R04559, EC 4.3.2.2). Catalysed by adenylosuccinate lyase: Thal_0516.
10) 1-(5'-Phosphoribosyl)-5-amino-4-imidazolecarboxamide => 1-(5'-Phosphoribosyl)-5-formamido-4-imidazolecarboxamide. 10-Formyltetrahydrofolate + 1-(5'-Phosphoribosyl)-5-amino-4-imidazolecarboxamide <=> Tetrahydrofolate + 1-(5'-Phosphoribosyl)-5-formamido-4-imidazolecarboxamide (R04560, EC 2.1.2.3). Catalysed by phosphoribosylaminoimidazolecarboxamide formyltransferase / IMP cyclohydrolase: Thal_1582.
11) 1-(5'-Phosphoribosyl)-5-formamido-4-imidazolecarboxamide <=> IMP. IMP + H2O <=> 1-(5'-Phosphoribosyl)-5-formamido-4-imidazolecarboxamide (R01127, EC 3.5.4.10). Catalysed by phosphoribosylaminoimidazolecarboxamide formyltransferase / IMP cyclohydrolase: Thal_1582.

Reaction sequence 2
1) IMP => Xanthosine 5'-phosphate. IMP + NAD+ + H2O <=> Xanthosine 5'-phosphate + NADH + H+ (R01130, EC 1.1.1.205). Catalysed by IMP dehydrogenase: Thal_1203.
2) Xanthosine 5'-phosphate => GMP. ATP + Xanthosine 5'-phosphate + Ammonia <=> AMP + Diphosphate + GMP (R01230, EC 6.3.5.2). Catalysed by GMP synthase (glutamine-hydrolysing): Thal_0331. Alternatively: ATP + Xanthosine 5'-phosphate + L-Glutamine + H2O <=> AMP + Diphosphate + GMP + L-Glutamate (R01231, EC 6.3.5.2). Catalysed by GMP synthase (glutamine-hydrolysing): Thal_0331.
3) GMP <=> GDP. ATP + GMP <=> ADP + GDP (R00332, EC 2.7.4.8). Catalysed by guanylate kinase: Thal_0465.
4) GDP <=> GTP. ATP + GDP <=> ADP + GTP (R00330, EC 2.7.4.6). Catalysed by nucleoside-diphosphate kinase: Thal_0557.

Reaction sequence 3
1) IMP => N6-(1,2-Dicarboxyethyl)-AMP. GTP + IMP + L-Aspartate <=> GDP + Orthophosphate + N6-(1,2-Dicarboxyethyl)-AMP (R01135, EC 6.3.4.4). Catalysed by adenylosuccinate synthase: Thal_0067.
2) N6-(1,2-Dicarboxyethyl)-AMP => AMP. N6-(1,2-Dicarboxyethyl)-AMP <=> Fumarate + AMP (R01083, EC 4.3.2.2). Catalysed by adenylosuccinate lyase: Thal_0516.
3) AMP <=> ADP. ATP + AMP <=> 2 ADP (R00127, EC 2.7.4.3). Catalysed by adenylate kinase: Thal_0749.
4) ADP <=> ATP. ATP + NDP <=> ADP + Nucleoside triphosphate (R00331, EC 2.7.4.6). Catalysed by nucleoside-diphosphate kinase: Thal_0557.

Reaction sequence 4
1) ADP => dADP. dADP + Thioredoxin disulfide + H2O <=> Thioredoxin + ADP (R02017, EC 1.17.4.1). Catalysed by ribonucleoside-diphosphate reductase alpha chain: Thal_0689; ribonucleoside-diphosphate reductase beta chain: Thal_0688.
2) dADP <=> dATP. ATP + dADP <=> ADP + dATP (R01137, EC 2.7.4.6). Catalysed by nucleoside-diphosphate kinase: Thal_0557.
3) New starting compound: GDP => dGDP. dGDP + Thioredoxin disulfide + H2O <=> GDP + Thioredoxin (R02019, EC 1.17.4.1). Catalysed by ribonucleoside-diphosphate reductase alpha chain: Thal_0689; ribonucleoside-diphosphate reductase beta chain: Thal_0688.
4) dGDP <=> dGTP. ATP + dGDP <=> ADP + dGTP (R01857, EC 2.7.4.6). Catalysed by nucleoside-diphosphate kinase: Thal_0557.
5) New starting compound: CDP => dCDP. dCDP + Thioredoxin disulfide + H2O <=> Thioredoxin + CDP (R02024, EC 1.17.4.1). Catalysed by ribonucleoside-diphosphate reductase alpha chain: Thal_0689; ribonucleoside-diphosphate reductase beta chain: Thal_0688.
6) dCDP => dCTP. ATP + dCDP <=> ADP + dCTP (R02326, EC 2.7.4.6). Catalysed by nucleoside-diphosphate kinase: Thal_0557.
7) New starting compound: UDP => dUDP. dUDP + Thioredoxin disulfide + H2O <=> Thioredoxin + UDP (R02018, EC 1.17.4.1). Catalysed by ribonucleoside-diphosphate reductase alpha chain: Thal_0689; ribonucleoside-diphosphate reductase beta chain: Thal_0688.
8) dUDP => dUTP. ATP + dUDP <=> ADP + dUTP (R02331, EC 2.7.4.6). Catalysed by nucleoside-diphosphate kinase: Thal_0557.

Reaction sequence 5 (genes listed for only part of it)
1) AMP => IMP. Reaction R00181. No gene is listed for this step.
2) IMP => Inosine. IMP + H2O <=> Inosine + Orthophosphate (R01126, EC 3.1.3.5). Catalysed by 5'/3'-nucleotidase: Thal_1481.
3) From the substrate of step 1: AMP => Adenosine. AMP + H2O <=> Adenosine + Orthophosphate (R00183, EC 3.1.3.5). Catalysed by 5'/3'-nucleotidase: Thal_1481.
4) Adenosine => Inosine. Adenosine + H2O <=> Inosine + Ammonia (R01560, EC 3.5.4.4). Catalysed by purine-nucleoside/S-methyl-5'-thioadenosine phosphorylase / adenosine deaminase: Thal_0179.
5) Inosine <=> Hypoxanthine. Inosine + Orthophosphate <=> Hypoxanthine + alpha-D-Ribose 1-phosphate (R01863, EC 2.4.2.1). Catalysed by purine-nucleoside/S-methyl-5'-thioadenosine phosphorylase / adenosine deaminase: Thal_0179.
6) Hypoxanthine => Xanthine. Reaction R01768 or R01769. No gene is listed for this step.
7) Xanthine => Urate. Reaction R02103 or R02107. No gene is listed for this step.

Reaction sequence 6 (genes listed for only part of it)
1) GMP => Guanosine. GMP + H2O <=> Guanosine + Orthophosphate (R01227, EC 3.1.3.5). Catalysed by 5'/3'-nucleotidase: Thal_1481.
2) Guanosine <=> Guanine. Guanosine + Orthophosphate <=> Guanine + alpha-D-Ribose 1-phosphate (R02147, EC 2.4.2.1). Catalysed by purine-nucleoside/S-methyl-5'-thioadenosine phosphorylase / adenosine deaminase: Thal_0179.
3) Guanine => Xanthine. Reaction R01676. No gene is listed for this step.
4) Xanthine => Urate. Reaction R02103 or R02107. No gene is listed for this step.

Further reactions
  D-Ribose 5-phosphate => 5-Phospho-alpha-D-ribose 1-diphosphate. ATP + D-Ribose 5-phosphate <=> AMP + 5-Phospho-alpha-D-ribose 1-diphosphate (R01049, EC 2.7.6.1). Catalysed by ribose-phosphate pyrophosphokinase: Thal_0216.
  Hypoxanthine => IMP. IMP + Diphosphate <=> Hypoxanthine + 5-Phospho-alpha-D-ribose 1-diphosphate (R01132, EC 2.4.2.8). Catalysed by hypoxanthine phosphoribosyltransferase: Thal_0221.
  dAMP <=> dADP. ATP + dAMP <=> ADP + dADP (R01547, EC 2.7.4.3). Catalysed by adenylate kinase: Thal_0749.
  dAMP <=> Deoxyadenosine. dAMP + H2O <=> Deoxyadenosine + Orthophosphate (R02088, EC 3.1.3.5). Catalysed by 5'/3'-nucleotidase: Thal_1481.
  Adenosine <=> Adenine. Adenosine + Orthophosphate <=> Adenine + alpha-D-Ribose 1-phosphate (R01561, EC 2.4.2.1). Catalysed by purine-nucleoside/S-methyl-5'-thioadenosine phosphorylase / adenosine deaminase: Thal_0179.
  Xanthine => Xanthosine 5'-phosphate. Xanthosine 5'-phosphate + Diphosphate <=> Xanthine + 5-Phospho-alpha-D-ribose 1-diphosphate (R02142, EC 2.4.2.8). Catalysed by hypoxanthine phosphoribosyltransferase: Thal_0221.
  Xanthosine 5'-phosphate => Xanthosine. Xanthosine 5'-phosphate + H2O <=> Xanthosine + Orthophosphate (R02719, EC 3.1.3.5). Catalysed by 5'/3'-nucleotidase: Thal_1481.
  Urea => HCO3- + Ammonia. Urea + 2 H2O <=> HCO3- + 2 Ammonia (R13420, EC 3.5.1.5). Catalysed by urease subunit alpha: Thal_0722; urease subunit beta: Thal_0721; urease subunit gamma: Thal_0709, Thal_0715.
  ADP => P1,P4-Bis(5'-adenosyl)tetraphosphate. ADP + ATP <=> Orthophosphate + P1,P4-Bis(5'-adenosyl)tetraphosphate (R00126, EC 2.7.7.53). Catalysed by ATP adenylyltransferase: Thal_0142.
  ATP => ADP. ATP + H2O <=> ADP + Orthophosphate (R00086, EC 3.6.1.15). Catalysed by nucleoside-triphosphatase: Thal_0164.
  ATP => AMP. ATP + H2O <=> AMP + Diphosphate (R00087, EC 3.6.1.9). Catalysed by nucleoside triphosphate diphosphatase: Thal_0783.
  Guanine => GMP. GMP + Diphosphate <=> Guanine + 5-Phospho-alpha-D-ribose 1-diphosphate (R01229, EC 2.4.2.8). Catalysed by hypoxanthine phosphoribosyltransferase: Thal_0221.
  dGTP => dGMP. dGTP + H2O <=> dGMP + Diphosphate (R01855, EC 3.6.1.-). Catalysed by XTP/dITP diphosphohydrolase: Thal_0353.
  dGMP <=> Deoxyguanosine. dGMP + H2O <=> Deoxyguanosine + Orthophosphate (R01968, EC 3.1.3.5). Catalysed by 5'/3'-nucleotidase: Thal_1481.
  dGMP <=> dGDP. ATP + dGMP <=> ADP + dGDP (R02090, EC 2.7.4.8). Catalysed by guanylate kinase: Thal_0465.
  N6-Succino-2-amino-2'-deoxyadenylate => dZMP. N6-Succino-2-amino-2'-deoxyadenylate <=> dZMP + Fumarate (R12851, EC 4.3.2.2). Catalysed by adenylosuccinate lyase: Thal_0516.
  dZMP => dZDP. dZMP + ATP <=> dZDP + ADP (R12852, EC 2.7.4.8). Catalysed by guanylate kinase: Thal_0465.
  dZDP => dZTP. dZDP + ATP <=> dZTP + ADP (R12853, EC 2.7.4.6). Catalysed by nucleoside-diphosphate kinase: Thal_0557.
  GTP => GMP. GTP + H2O <=> GMP + Diphosphate (R00426, EC 3.6.1.9). Catalysed by nucleoside triphosphate diphosphatase: Thal_0783.
  GTP => Guanosine 3'-diphosphate 5'-triphosphate. ATP + GTP <=> AMP + Guanosine 3'-diphosphate 5'-triphosphate (R00429, EC 2.7.6.5). Catalysed by GTP diphosphokinase / guanosine-3',5'-bis(diphosphate) 3'-diphosphatase: Thal_1176.
  Guanosine 3'-diphosphate 5'-triphosphate <=> Guanosine 3',5'-bis(diphosphate). Guanosine 3'-diphosphate 5'-triphosphate + H2O <=> Guanosine 3',5'-bis(diphosphate) + Orthophosphate (R03409, EC 3.6.1.11, 3.6.1.40). Catalysed by exopolyphosphatase / guanosine-5'-triphosphate,3'-diphosphate pyrophosphatase: Thal_0503.
  Guanosine 3',5'-bis(diphosphate) <=> GDP. Guanosine 3',5'-bis(diphosphate) + H2O <=> GDP + Diphosphate (R00336, EC 3.1.7.2). Catalysed by GTP diphosphokinase / guanosine-3',5'-bis(diphosphate) 3'-diphosphatase: Thal_1176.
  IDP <=> ITP. ATP + IDP <=> ADP + ITP (R00722, EC 2.7.4.6). Catalysed by nucleoside-diphosphate kinase: Thal_0557.
  ITP => IMP. ITP + H2O <=> IMP + Diphosphate (R00720, EC 3.6.1.66). Catalysed by XTP/dITP diphosphohydrolase: Thal_0353; nucleoside triphosphate diphosphatase: Thal_0783.
  XTP => Xanthosine 5'-phosphate. XTP + H2O <=> Xanthosine 5'-phosphate + Diphosphate (R02720, EC 3.6.1.66). Catalysed by XTP/dITP diphosphohydrolase: Thal_0353.
  dIDP <=> dITP. ATP + dIDP <=> ADP + dITP (R03530, EC 2.7.4.6). Catalysed by nucleoside-diphosphate kinase: Thal_0557.
  dITP => 2'-Deoxyinosine 5'-phosphate. dITP + H2O <=> 2'-Deoxyinosine 5'-phosphate + Diphosphate (R03531, EC 3.6.1.66). Catalysed by XTP/dITP diphosphohydrolase: Thal_0353.
  2',3'-Cyclic AMP => 3'-AMP. 2',3'-Cyclic AMP + H2O <=> 3'-AMP (R03537, EC 3.1.4.16). Catalysed by 2',3'-cyclic-nucleotide 2'-phosphodiesterase: Thal_0451.
  3'-AMP => Adenosine. 3'-AMP + H2O <=> Adenosine + Orthophosphate (R01562, EC 3.1.3.6). Catalysed by 5'/3'-nucleotidase: Thal_1481.
  2',3'-Cyclic GMP => Guanosine 3'-phosphate. 2',3'-Cyclic GMP + H2O <=> Guanosine 3'-phosphate (R05135, EC 3.1.4.16). Catalysed by 2',3'-cyclic-nucleotide 2'-phosphodiesterase: Thal_0451.
  Guanosine 3'-phosphate => Guanosine. Guanosine 3'-phosphate + H2O <=> Guanosine + Orthophosphate (R02148, EC 3.1.3.6). Catalysed by 5'/3'-nucleotidase: Thal_1481.
  Sulfate => Adenylyl sulfate. ATP + Sulfate <=> Diphosphate + Adenylyl sulfate (R00529, EC 2.7.7.4). Catalysed by sulfate adenylyltransferase: Thal_1115.
  Adenylyl sulfate => P1,P4-Bis(5'-adenosyl)tetraphosphate. Adenylyl sulfate + ATP <=> Sulfate + P1,P4-Bis(5'-adenosyl)tetraphosphate (R01618, EC 2.7.7.53). Catalysed by ATP adenylyltransferase: Thal_0142.

Name of this pathway: Purine metabolism - Thermocrinis albus
KEGG pathway tal00230
Class: Metabolism > Nucleotide metabolism

Modules complete in this genome
  De novo purine biosynthesis, PRPP + glutamine => IMP (M00048)
  Adenine ribonucleotide biosynthesis, IMP => ADP,ATP (M00049)
  Guanine ribonucleotide biosynthesis, IMP => GDP,GTP (M00050)
  Deoxyribonucleotide biosynthesis, ADP/GDP/CDP/UDP => dATP/dGTP/dCTP/dUTP (M00053)
  PRPP biosynthesis, ribose-5P => PRPP (M00005)
